A KEGG organism pathway
Organism: Haliotis cracherodii (black abalone) (Eukaryotes > Animals > other Protostomes > Mollusks)
The steps and any description are KEGG's general ones. This genome's genes are matched to them by orthology.
Only part of this genome's gene assignments is listed here.

## Genes
139464171: cyclin-dependent kinase 7 [K02202; EC 2.7.11.22, 2.7.11.23]
139457652: DNA polymerase epsilon subunit 1 [K02324; EC 2.7.7.7]
139442565: DNA polymerase epsilon subunit 2 [K02325; EC 2.7.7.7]
139458760: DNA polymerase epsilon subunit 3 [K02326; EC 2.7.7.7]
139467061: DNA polymerase delta subunit 1 [K02327; EC 2.7.7.7]
139467901: DNA polymerase delta subunit 2 [K02328]
139448530: DNA-directed RNA polymerase II subunit RPB1 [K03006; EC 2.7.7.6]
139455306: DNA-directed RNA polymerase II subunit RPB11 [K03008]
139452154: DNA-directed RNA polymerase II subunit RPB2 [K03010; EC 2.7.7.6]
139452177: DNA-directed RNA polymerase II subunit RPB3 [K03011]
139471692: DNA-directed RNA polymerase II subunit RPB4 [K03012]
139478932: DNA-directed RNA polymerases I, II, and III subunit RPABC1 [K03013]
139474118: DNA-directed RNA polymerases I, II, and III subunit RPABC2 [K03014]
139442709: DNA-directed RNA polymerase II subunit RPB7 [K03015]
139472848: DNA-directed RNA polymerases I, II, and III subunit RPABC3 [K03016]
139443136: DNA-directed RNA polymerase II subunit RPB9 [K03017]
139477689: transcription initiation factor TFIIH subunit 1 [K03141]
139470754: transcription initiation factor TFIIH subunit 2 [K03142]
139455695: transcription initiation factor TFIIH subunit 3 [K03143]
139477005: transcription initiation factor TFIIH subunit 4 [K03144]
139447300: DNA polymerase delta subunit 3 [K03504]
139455520: DNA polymerase delta subunit 4 [K03505]
139480185: DNA polymerase epsilon subunit 4 [K03506; EC 2.7.7.7]
139449694: E3 ubiquitin-protein ligase RBX1 [K03868; EC 2.3.2.32]
139469597: proliferating cell nuclear antigen [K04802]
139460754: cyclin H [K06634]
139477416: replication factor A1 [K07466]
139473237: DNA damage-binding protein 2 [K10140]
139479225: DNA excision repair protein ERCC-8 [K10570]
139447235: cullin 4 [K10609]
139462203: DNA damage-binding protein 1 [K10610]
139479794: replication factor A2 [K10739]
139464541: replication factor A3 [K10740]
139468209: DNA ligase 1 [K10747; EC 6.5.1.1, 6.5.1.6, 6.5.1.7]
139455536: replication factor C subunit 1 [K10754]
139445042: xeroderma pigmentosum group C-complementing protein [K10838]
139478940: UV excision repair protein RAD23 [K10839]
139449555: centrin-2 [K10840]
139469486: DNA excision repair protein ERCC-6 [K10841]
139443250: CDK-activating kinase assembly factor MAT1 [K10842]
139464581: DNA excision repair protein ERCC-3 [K10843; EC 5.6.2.4]
139442163: DNA excision repair protein ERCC-2 [K10844; EC 5.6.2.3]
139466775: DNA-repair protein complementing XP-A cells [K10847]
139478926: DNA excision repair protein ERCC-4 [K10848; EC 3.1.-.-]
139469674: DNA excision repair protein ERCC-1 [K10849]
139469637: DNA-directed RNA polymerase II subunit GRINL1A [K21987]
139452398: UV-stimulated scaffold protein A [K23720]

The pathway described above: Nucleotide excision repair - Haliotis cracherodii (black abalone)
KEGG pathway hcra03420
Class: Genetic Information Processing > Replication and repair
